D-Amino acid metabolism - Acetohalobium arabaticum
KEGG pathway aar00470
Organism: Acetohalobium arabaticum (Prokaryotes > Bacteria > Clostridia > Acetohalobium)
The steps and any description are KEGG's general ones. This genome's genes are matched to them by orthology.
Class: Metabolism > Metabolism of other amino acids

## Reactions
* L-Alanine <=> D-Alanine (R00401, EC 5.1.1.1). Catalysed by alanine racemase: Acear_1427.
* D-Alanine => D-Alanyl-D-alanine. ATP + 2 D-Alanine <=> ADP + Orthophosphate + D-Alanyl-D-alanine (R01150, EC 6.3.2.4). Catalysed by D-alanine-D-alanine ligase: Acear_0750.
* L-Aspartate <=> D-Aspartate (R00491, EC 5.1.1.13). Catalysed by aspartate racemase: Acear_0519.
* D-Glutamine => D-Glutamate. D-Glutamine + H2O <=> D-Glutamate + Ammonia (R01579, EC 3.5.1.2). Catalysed by phosphoribosylformylglycinamidine synthase subunit PurQ / glutaminase: Acear_2315.
* D-Glutamate => UDP-N-acetylmuramoyl-L-alanyl-D-glutamate. ATP + UDP-N-acetylmuramoyl-L-alanine + D-Glutamate <=> ADP + Orthophosphate + UDP-N-acetylmuramoyl-L-alanyl-D-glutamate (R02783, EC 6.3.2.9). Catalysed by UDP-N-acetylmuramoylalanine--D-glutamate ligase: Acear_0744.
* L-Glutamate <=> D-Glutamate (R00260, EC 5.1.1.3). Catalysed by glutamate racemase: Acear_0991.
* L-Ornithine <=> D-Ornithine (R00672, EC 5.1.1.12). Catalysed by ornithine racemase: Acear_1717.
* LL-2,6-Diaminoheptanedioate <=> meso-2,6-Diaminoheptanedioate (R02735, EC 5.1.1.7). Catalysed by diaminopimelate epimerase: Acear_1859.
* meso-2,6-Diaminoheptanedioate => L-Lysine. meso-2,6-Diaminoheptanedioate <=> L-Lysine + CO2 (R00451, EC 4.1.1.20). Catalysed by diaminopimelate decarboxylase: Acear_1258, Acear_1688.

## Compounds on the reference map, across all species
Pyruvate; L-Glutamate; 2-Oxoglutarate; Oxaloacetate; Glycine; L-Alanine; L-Lysine; L-Aspartate; L-Arginine; L-Glutamine; L-Serine; L-Methionine; L-Ornithine; L-Phenylalanine; Acetaldehyde; L-Cysteine; D-Alanine; Putrescine; L-Histidine; L-Proline; Phenylpyruvate; L-Threonine; D-Glutamate; D-Aspartate; 5-Aminopentanoate; 2,5-Dioxopentanoate; D-Ornithine; N-Acetyl-L-glutamate; LL-2,6-Diaminoheptanedioate; meso-2,6-Diaminoheptanedioate; UDP-N-acetylmuramoyl-L-alanyl-D-glutamate; D-Lysine; D-Serine; D-Proline; D-Arginine; D-Cysteine; D-Glutamine; D-Threonine; D-Methionine; D-Alanyl-D-alanine; 5-Amino-2-oxopentanoic acid; Hydroxyproline; 4-Methylthio-2-oxobutanoic acid; Bacitracin; Cadaverine; D-Lombricine; 5-Oxo-D-proline; D-Phenylalanine; N-Phospho-D-lombricine; 6-Amino-2-oxohexanoate; 2-Amino-4-oxopentanoic acid; cis-4-Hydroxy-D-proline; 1-Pyrroline-2-carboxylate; 5-Guanidino-2-oxopentanoate; 5-D-Glutamyl-D-glutamyl-peptide; (2R,4S)-2,4-Diaminopentanoate; O-D-Alanyl-poly(ribitol phosphate); 1-Pyrroline-4-hydroxy-2-carboxylate; D-Alanyl-alanyl-poly(glycerolphosphate); (2R,5S)-2,5-Diaminohexanoate; N-Acetyl-D-phenylalanine; 2-Amino-5-oxohexanoate; Linatine; 2-Oxo-4-hydroxy-5-aminovalerate; Pyrrole-2-carboxylate; D-Histidine; Staphylopine; (2S)-2-Amino-4-{[(1R)-1-carboxy-2-(1H-imidazol-4-yl)ethyl]amino}butanoate; N-Acetyl-D-glutamate

## Related pathways
* Glycolysis / Gluconeogenesis; Citrate cycle (TCA cycle); Alanine, aspartate and glutamate metabolism; Glycine, serine and threonine metabolism; Cysteine and methionine metabolism; Lysine biosynthesis; Lysine degradation; Arginine and proline metabolism; Histidine metabolism; Phenylalanine metabolism; Peptidoglycan biosynthesis; Pyruvate metabolism
